MapMan bin: Protein biosynthesis > translation initiation > Pre-Initiation Complex (PIC) module > eIF3 mRNA-to-PIC binding complex > component eIF3k
Species: Populus trichocarpa
Database: MapMan bin assignment (PLAZA 5.0)
Identifier: 17.4.1.3.11
Parent bin: Protein biosynthesis > translation initiation > Pre-Initiation Complex (PIC) module > eIF3 mRNA-to-PIC binding complex

Genes assigned to this bin (2):
- LOC18100282 (eukaryotic translation initiation factor 3 subunit K)
- LOC7467921 (eukaryotic translation initiation factor 3 subunit K)
